Cargo trafficking to the periciliary membrane

Organism: Gallus gallus
Source: Reactome R-GGA-5620920; GO: cilium assembly (GO:0060271)

Inferred computationally, by protein orthology, from the curated human pathway; names of forms and residue numbers follow that pathway's proteins.

PMID: 15998802, 20145001, 12169685, 23150559, 20399632, 23567335, 20038682, 22085962, 22139371, 20603001, 20530210, 17574030, 11384985, 22389062, 11684707, 9362062, 19081074, 15314642, 22326026

Parent pathway: Assembly of the 9+0 primary cilium
Child pathways:
- Trafficking of myristoylated proteins to the cilium
- VxPx cargo-targeting to cilium
- BBSome-mediated cargo-targeting to cilium
- ARL13B-mediated ciliary trafficking of INPP5E

Genes (sub-pathways included) (35): A0A8V0ZJZ3, ARF4, ARL13B, ARL3, ASAP1, BBS2, BBS4, BBS5, BBS7, BBS9, CNGA2, CNGA4, EXOC1, EXOC2, EXOC3, EXOC4, EXOC5, EXOC6, EXOC7, EXOC8, GBF1, INPP5E, LZTFL1, NPHP3, PDE6D, PKD1, RAB11A, RAB11FIP3, RAB3IP, RAB8A, RCJMB04_4e2, RHO, RP2, TTC8, UNC119B